Pyrimidine biosynthesis in Polystyrenella longa Pla110

Genome GCF_007750395.1 (Planctomycetota); 9 of 10 orthologous groups present.

- PyrB, Asparta (COG0540; Hte carbamoyltransferase, catalytic subunit): Pla110_RS15030 (WP_144996657.1, 311 aa)
- AllB, Dihydroorotase (COG0044; EC 3.5.2.3): Pla110_RS15025 (WP_144996655.1, 424 aa), Pla110_RS15280 (WP_144996754.1, 443 aa)
  (S)-dihydroorotate + H2O = N-carbamoyl-L-aspartate + H(+)
- PyrD, Dihydroorotate dehydrogenase (COG0167; EC 1.3.5.2): Pla110_RS09215 (WP_144995377.1, 423 aa), Pla110_RS11035 (WP_144995820.1, 310 aa), Pla110_RS12910 (WP_144996164.1, 346 aa)
  (S)-dihydroorotate + a quinone = orotate + a quinol
- PyrE, Orotate phosphoribosyltransferase (COG0461; EC 2.4.2.10): Pla110_RS00180 (WP_144992000.1, 184 aa)
  orotidine 5'-phosphate + diphosphate = orotate + 5-phospho-alpha-D-ribose 1-diphosphate
- PyrF, Orotidine-5'-phosphate decarboxylase (COG0284; EC 4.1.1.23): Pla110_RS14950 (WP_231742483.1, 330 aa)
  orotidine 5'-phosphate + H(+) = UMP + CO2
- Adk, Adenylate kinase (COG0563; EC 2.7.4.3): Pla110_RS04635 (WP_144993715.1, 192 aa), Pla110_RS18860 (WP_144998086.1, 211 aa)
  AMP + ATP = 2 ADP
- PyrH, Uridylate kinase (COG0528; EC 2.7.4.22): Pla110_RS19015 (WP_144998142.1, 253 aa)
  UMP + ATP = UDP + ADP
- Ndk, Nucleoside diphosphate kinase (COG0105; EC 2.7.4.6): Pla110_RS07765 (WP_231742983.1, 156 aa)
  (1) a ribonucleoside 5'-diphosphate + ATP = a ribonucleoside 5'-triphosphate + ADP. (2) a 2'-deoxyribonucleoside 5'-diphosphate + ATP = a 2'-deoxyribonucleoside 5'-triphosphate + ADP
- PyrG, CTP synthase (UTP-ammonia lyase) (COG0504; EC 6.3.4.2): Pla110_RS14355 (WP_144996433.1, 541 aa)
  UTP + L-glutamine + ATP + H2O = CTP + L-glutamate + ADP + phosphate + 2 H(+)
Not found in this genome: PyrC (COG0418)
